Organism: Albidovulum denitrificans. Proteins placed by automatic annotation (unreviewed entries).

Sub-pathway: L-alanine and anthranilate from L-kynurenine
Step 1 of 1: kynureninase (EC 3.7.1.3). Genes: kynU (LX70_01366, A0A2S8S9U1)
  L-kynurenine + H2O = anthranilate + L-alanine + H(+) [RHEA:16813]
  3-hydroxy-L-kynurenine + H2O = 3-hydroxyanthranilate + L-alanine + H(+) [RHEA:25143]

Pathway: L-kynurenine degradation (amino-acid degradation) in Albidovulum denitrificans.
